# Benzoate degradation - Flagellatimonas centrodinii
KEGG pathway fce00362
Organism: Flagellatimonas centrodinii (Prokaryotes > Bacteria > other Gammaproteobacteria > Flagellatimonas)
Projected from a reference pathway through KEGG orthologs, so not all of it need apply to this organism.
Class: Metabolism > Xenobiotics biodegradation and metabolism

Reactions:
  Cyclohexane-1-carboxylate => trans-4-Hydroxycyclohexanecarboxylate. Cyclohexane-1-carboxylate + 2 Reduced ferredoxin + Oxygen + 2 H+ <=> trans-4-Hydroxycyclohexanecarboxylate + 2 Oxidized ferredoxin + H2O (R13327, EC 1.14.15.40). Catalysed by 3-phenylpropionate/trans-cinnamate dioxygenase ferredoxin reductase component: JN531_004175; ferredoxin, 2Fe-2S: JN531_002890, JN531_005060, JN531_007630, JN531_013175.
  2-Hydroxy-2,4-pentadienoate => 4-Hydroxy-2-oxopentanoate. 2-Hydroxy-2,4-pentadienoate + H2O <=> 4-Hydroxy-2-oxopentanoate (R02601, EC 4.2.1.80). Catalysed by 2-oxopent-4-enoate/cis-2-oxohex-4-enoate hydratase: JN531_005830.
  4-Hydroxy-2-oxopentanoate => Acetaldehyde + Pyruvate. Acetaldehyde + Pyruvate <=> 4-Hydroxy-2-oxopentanoate (R00750, EC 4.1.3.39). Catalysed by 4-hydroxy-2-oxovalerate/4-hydroxy-2-oxohexanoate aldolase: dmpG (JN531_005840).
  Acetaldehyde <=> Acetyl-CoA. Acetaldehyde + CoA + NAD+ <=> Acetyl-CoA + NADH + H+ (R00228, EC 1.2.1.10). Catalysed by acetaldehyde/propanal dehydrogenase: JN531_005835.
  2-Hydroxymuconate <=> gamma-Oxalocrotonate (R03966, EC 5.3.2.6). Catalysed by 4-oxalocrotonate tautomerase: JN531_013740.
  3-Oxoadipyl-CoA => Succinyl-CoA + Acetyl-CoA. Succinyl-CoA + Acetyl-CoA <=> CoA + 3-Oxoadipyl-CoA (R00829, EC 2.3.1.16). Catalysed by acetyl-CoA acyltransferase: fadA (JN531_013345).
  3,4-Dihydroxybenzoate => 4-Carboxy-2-hydroxymuconate semialdehyde. 3,4-Dihydroxybenzoate + Oxygen <=> 4-Carboxy-2-hydroxymuconate semialdehyde (R01632, EC 1.13.11.8). Catalysed by protocatechuate 4,5-dioxygenase, beta chain: JN531_005665.
  3-Hydroxypimeloyl-CoA => 3-Oxopimeloyl-CoA. 3-Hydroxypimeloyl-CoA + NAD+ <=> 3-Oxopimeloyl-CoA + NADH + H+ (R05305, EC 1.1.1.35). Catalysed by 3-hydroxyacyl-CoA dehydrogenase / enoyl-CoA hydratase / 3-hydroxybutyryl-CoA epimerase: JN531_010865; 3-hydroxyacyl-CoA dehydrogenase / enoyl-CoA hydratase / 3-hydroxybutyryl-CoA epimerase / enoyl-CoA isomerase: fadB (JN531_013340).
  3-Oxopimeloyl-CoA => Glutaryl-CoA. 3-Oxopimeloyl-CoA + CoA <=> Glutaryl-CoA + Acetyl-CoA (R05586, EC 2.3.1.16). Catalysed by acetyl-CoA acyltransferase: fadA.
  Crotonoyl-CoA => (S)-3-Hydroxybutanoyl-CoA. (S)-3-Hydroxybutanoyl-CoA <=> Crotonoyl-CoA + H2O (R03026, EC 4.2.1.17). Catalysed by 3-hydroxyacyl-CoA dehydrogenase / enoyl-CoA hydratase / 3-hydroxybutyryl-CoA epimerase: JN531_010865; 3-hydroxyacyl-CoA dehydrogenase / enoyl-CoA hydratase / 3-hydroxybutyryl-CoA epimerase / enoyl-CoA isomerase: fadB.
  Acetoacetyl-CoA => Acetyl-CoA. 2 Acetyl-CoA <=> CoA + Acetoacetyl-CoA (R00238, EC 2.3.1.16, 2.3.1.9). Catalysed by acetyl-CoA C-acetyltransferase: JN531_000820, JN531_005380, JN531_005410, JN531_006675, JN531_009895, JN531_010870, JN531_013200; acetyl-CoA acyltransferase: fadA.
